A KEGG organism pathway
Organism: Microbacterium wangchenii (Prokaryotes > Bacteria > Actinomycetota > Microbacterium)
Genes are placed on KEGG's reference pathway by orthology. The organism may not use every step.

Reaction sequence 1:
Step 1: D-Glyceraldehyde 3-phosphate + Pyruvate <=> 1-Deoxy-D-xylulose 5-phosphate. Pyruvate + D-Glyceraldehyde 3-phosphate <=> 1-Deoxy-D-xylulose 5-phosphate + CO2 (R05636, EC 2.2.1.7). Catalysed by 1-deoxy-D-xylulose-5-phosphate synthase: dxs (E4K62_08965).
Step 2: 1-Deoxy-D-xylulose 5-phosphate => 2-C-Methyl-D-erythritol 4-phosphate. 2-C-Methyl-D-erythritol 4-phosphate + NADP+ <=> 1-Deoxy-D-xylulose 5-phosphate + NADPH + H+ (R05688, EC 1.1.1.267). Catalysed by 1-deoxy-D-xylulose-5-phosphate reductoisomerase: E4K62_05830.
Step 3: 2-C-Methyl-D-erythritol 4-phosphate => 4-(Cytidine 5'-diphospho)-2-C-methyl-D-erythritol. 2-C-Methyl-D-erythritol 4-phosphate + CTP <=> 4-(Cytidine 5'-diphospho)-2-C-methyl-D-erythritol + Diphosphate (R05633, EC 2.7.7.60). Catalysed by 2-C-methyl-D-erythritol 4-phosphate cytidylyltransferase / 2-C-methyl-D-erythritol 2,4-cyclodiphosphate synthase: E4K62_13225.
Step 4: 4-(Cytidine 5'-diphospho)-2-C-methyl-D-erythritol => 2-Phospho-4-(cytidine 5'-diphospho)-2-C-methyl-D-erythritol. 4-(Cytidine 5'-diphospho)-2-C-methyl-D-erythritol + ATP <=> 2-Phospho-4-(cytidine 5'-diphospho)-2-C-methyl-D-erythritol + ADP (R05634, EC 2.7.1.148). Catalysed by 4-diphosphocytidyl-2-C-methyl-D-erythritol kinase: E4K62_12265.
Step 5: 2-Phospho-4-(cytidine 5'-diphospho)-2-C-methyl-D-erythritol => 2-C-Methyl-D-erythritol 2,4-cyclodiphosphate. 2-Phospho-4-(cytidine 5'-diphospho)-2-C-methyl-D-erythritol <=> 2-C-Methyl-D-erythritol 2,4-cyclodiphosphate + CMP (R05637, EC 4.6.1.12). Catalysed by 2-C-methyl-D-erythritol 4-phosphate cytidylyltransferase / 2-C-methyl-D-erythritol 2,4-cyclodiphosphate synthase: E4K62_13225.
Step 6: 2-C-Methyl-D-erythritol 2,4-cyclodiphosphate => 1-Hydroxy-2-methyl-2-butenyl 4-diphosphate. 2-C-Methyl-D-erythritol 2,4-cyclodiphosphate + 2 Reduced ferredoxin <=> 1-Hydroxy-2-methyl-2-butenyl 4-diphosphate + H2O + 2 Oxidized ferredoxin (R08689, EC 1.17.7.1). Catalysed by (E)-4-hydroxy-3-methylbut-2-enyl-diphosphate synthase: ispG (E4K62_05865). Alternatively: 1-Hydroxy-2-methyl-2-butenyl 4-diphosphate + H2O + Oxidized flavodoxin <=> 2-C-Methyl-D-erythritol 2,4-cyclodiphosphate + Reduced flavodoxin (R10859, EC 1.17.7.3). Catalysed by (E)-4-hydroxy-3-methylbut-2-enyl-diphosphate synthase: ispG.
Step 7: 1-Hydroxy-2-methyl-2-butenyl 4-diphosphate => Isopentenyl diphosphate. 1-Hydroxy-2-methyl-2-butenyl 4-diphosphate + 2 Reduced ferredoxin + 2 H+ <=> Isopentenyl diphosphate + 2 Oxidized ferredoxin + H2O (R05884, EC 1.17.7.4). Catalysed by 4-hydroxy-3-methylbut-2-en-1-yl diphosphate reductase: E4K62_11950.
Step 8: Isopentenyl diphosphate <=> Dimethylallyl diphosphate (R01123, EC 5.3.3.2). Catalysed by isopentenyl-diphosphate Delta-isomerase: E4K62_11380.

Reaction sequence 2:
Step 1: Dimethylallyl diphosphate + Isopentenyl diphosphate => Geranyl diphosphate. Dimethylallyl diphosphate + Isopentenyl diphosphate <=> Diphosphate + Geranyl diphosphate (R01658, EC 2.5.1.1). Catalysed by geranylgeranyl diphosphate synthase, type I: E4K62_06970, E4K62_11385.
Step 2: Geranyl diphosphate + Isopentenyl diphosphate => trans,trans-Farnesyl diphosphate. Geranyl diphosphate + Isopentenyl diphosphate <=> Diphosphate + trans,trans-Farnesyl diphosphate (R02003, EC 2.5.1.10). Catalysed by geranylgeranyl diphosphate synthase, type I: E4K62_06970, E4K62_11385.
Step 3: trans,trans-Farnesyl diphosphate + Isopentenyl diphosphate => Geranylgeranyl diphosphate. trans,trans-Farnesyl diphosphate + Isopentenyl diphosphate <=> Diphosphate + Geranylgeranyl diphosphate (R02061, EC 2.5.1.29). Catalysed by geranylgeranyl diphosphate synthase, type I: E4K62_06970, E4K62_11385.

Further reactions:
- Acetyl-CoA <=> Acetoacetyl-CoA. 2 Acetyl-CoA <=> CoA + Acetoacetyl-CoA (R00238, EC 2.3.1.9). Catalysed by acetyl-CoA C-acetyltransferase: E4K62_15345, E4K62_16920.
- Geranyl diphosphate + Isopentenyl diphosphate => 2-cis,6-trans-Farnesyl diphosphate. Geranyl diphosphate + Isopentenyl diphosphate <=> 2-cis,6-trans-Farnesyl diphosphate + Diphosphate (R08528, EC 2.5.1.68). Catalysed by short-chain Z-isoprenyl diphosphate synthase: E4K62_11995.
- 1-Hydroxy-2-methyl-2-butenyl 4-diphosphate => Dimethylallyl diphosphate. Dimethylallyl diphosphate + 2 Oxidized ferredoxin + H2O <=> 1-Hydroxy-2-methyl-2-butenyl 4-diphosphate + 2 Reduced ferredoxin + 2 H+ (R08210, EC 1.17.7.4). Catalysed by 4-hydroxy-3-methylbut-2-en-1-yl diphosphate reductase: E4K62_11950.
- trans,trans-Farnesyl diphosphate => di-trans,poly-cis-Undecaprenyl diphosphate. trans,trans-Farnesyl diphosphate + 8 Isopentenyl diphosphate <=> di-trans,poly-cis-Undecaprenyl diphosphate + 8 Diphosphate (R06447, EC 2.5.1.31). Catalysed by undecaprenyl diphosphate synthase: E4K62_09515.

This pathway is Terpenoid backbone biosynthesis - Microbacterium wangchenii.
KEGG pathway mwa00900
Class: Metabolism > Metabolism of terpenoids and polyketides

Terpenoids, also known as isoprenoids, are a large class of natural products consisting of isoprene (C5) units. There are two biosynthetic pathways, the mevalonate pathway and the non-mevalonate pathway or the MEP/DOXP pathway, for the terpenoid building blocks: isopentenyl diphosphate (IPP) and dimethylallyl diphosphate (DMAPP). The action of prenyltransferases then generates higher-order building blocks: geranyl diphosphate (GPP), farsenyl diphosphate (FPP), and geranylgeranyl diphosphate (GGPP), which are the precursors of monoterpenoids (C10), sesquiterpenoids (C15), and diterpenoids (C20), respectively. Condensation of these building blocks gives rise to the precursors of sterols (C30) and carotenoids (C40). The MEP/DOXP pathway is absent in higher animals and fungi, but in green plants the MEP/DOXP and mevalonate pathways co-exist in separate cellular compartments. The MEP/DOXP pathway, operating in the plastids, is responsible for the formation of essential oil monoterpenes and linalyl acetate, some sesquiterpenes, diterpenes, and carotenoids and phytol. The mevalonate pathway, operating in the cytosol, gives rise to triterpenes, sterols, and most sesquiterpenes.

Modules complete in this genome:
- C10-C20 isoprenoid biosynthesis, bacteria (M00364)
- C10-C20 isoprenoid biosynthesis, archaea (M00365)
- C5 isoprenoid biosynthesis, non-mevalonate pathway (M00096)
